L-phenylalanine biosynthesis in Aquiflexum balticum DSM 16537

Class: Amino-acid biosynthesis. Proteins placed by automatic annotation (unreviewed entries).

Sub-pathway: phenylpyruvate from prephenate
Step 1 of 1: prephenate dehydratase (EC 4.2.1.51). Genes: SAMN00777080_4951 (A0A1W2HBL1)
  prephenate + H(+) = 3-phenylpyruvate + CO2 + H2O [RHEA:21648]
